# O-Antigen repeat unit biosynthesis - Halanaerobium hydrogeniformans
KEGG pathway has00542
Organism: Halanaerobium hydrogeniformans (Prokaryotes > Bacteria > Clostridia > Halanaerobium)
Genes are placed on KEGG's reference pathway by orthology. The organism may not use every step.
Class: Metabolism > Glycan biosynthesis and metabolism

[Genes]
  Halsa_0394: Glycosyl transferase, family 4, conserved region [K02851; EC 2.7.8.33, 2.7.8.35]
